D-alanine biosynthesis in Amycolatopsis endophytica

Class: Amino-acid biosynthesis. Proteins placed by automatic annotation (unreviewed entries).

Sub-pathway: D-alanine from L-alanine
Step 1 of 1: alanine racemase (EC 5.1.1.1). Genes: HNR02_001074 (A0A853AYW0), HNR02_006440 (A0A853BE63)
  L-alanine = D-alanine [RHEA:20249]
